One subsystem of ecModel (Yeast-Species-GEMs, ec_Lachancea_thermotolerans_GEM), a genome-scale metabolic model of Lachancea thermotolerans: 35 reactions and 18 genes.

- D-glucitol + NAD => D-fructose + H+ + NADH in the cytoplasm. D-sorbitol dehydrogenase (D-fructose producing) (EC 1.1.1.14), encoded by C5DNQ4_LACTC.
- ATP + D-fructose => pmet_r_0533 in the cytoplasm. hexokinase (D-fructose:ATP) (arm), encoded by C5DFN3_LACTC or C5DLG0_LACTC.
- pmet_r_0533 + 4.9781e-06 prot_C5DFN3 => ADP + D-fructose 6-phosphate + H+ in the cytoplasm. hexokinase (D-fructose:ATP) (No1), encoded by C5DFN3_LACTC.
- ATP + D-fructose 6-phosphate => ADP + beta-D-fructose 2,6-bisphosphate + H+ in the cytoplasm. 6-phosphofructo-2-kinase (EC 2.7.1.105), encoded by C5DML4_LACTC or C5DJU8_LACTC.
- beta-D-fructose 2,6-bisphosphate + H2O => D-fructose 6-phosphate + phosphate in the cytoplasm. fructose-2,6-bisphosphate 2-phosphatase (EC 3.1.3.46), encoded by C5DNJ9_LACTC or C5DKJ1_LACTC.
- ATP + D-fructose 6-phosphate => pmet_r_0886 in the cytoplasm. phosphofructokinase (arm), encoded by C5DCN7_LACTC or C5DBW5_LACTC.
- pmet_r_0886 + 7.7809e-07 prot_C5DCN7 => ADP + D-fructose 1,6-bisphosphate + H+ in the cytoplasm. phosphofructokinase (No1), encoded by C5DCN7_LACTC.
- D-fructose 1,6-bisphosphate + H2O => D-fructose 6-phosphate + phosphate in the cytoplasm. fructose-bisphosphatase (EC 3.1.3.11), encoded by C5DFB7_LACTC.
- D-fructose 6-phosphate + 1.9701e-06 prot_C5DJ34 => D-mannose 6-phosphate in the cytoplasm. mannose-6-phosphate isomerase (reversible) (No1), encoded by C5DJ34_LACTC.
- D-mannose 6-phosphate + 1.3889e-05 prot_C5DJ34 => D-fructose 6-phosphate in the cytoplasm. mannose-6-phosphate isomerase (No1), encoded by C5DJ34_LACTC.
- D-mannose 6-phosphate + 2.775e-05 prot_C5DNR1 => D-mannose 1-phosphate in the cytoplasm. phosphomannomutase (reversible) (No1), encoded by C5DNR1_LACTC.
- D-mannose 1-phosphate + GTP + H+ => diphosphate + GDP-alpha-D-mannose in the cytoplasm. mannose-1-phosphate guanylyltransferase (EC 2.7.7.13), encoded by C5DFC2_LACTC.
- D-mannose 1-phosphate + 6.3131e-05 prot_C5DNR1 => D-mannose 6-phosphate in the cytoplasm. phosphomannomutase (No1), encoded by C5DNR1_LACTC.
- D-fructose 1,6-bisphosphate + 4.3066e-06 prot_C5DGT9 => dihydroxyacetone phosphate + glyceraldehyde 3-phosphate in the cytoplasm. fructose-bisphosphate aldolase (No1), encoded by C5DGT9_LACTC.
- dihydroxyacetone phosphate + 5.5556e-07 prot_C5DDZ8 => glyceraldehyde 3-phosphate in the cytoplasm. triose-phosphate isomerase (No1), encoded by C5DDZ8_LACTC.
- dihydroxyacetone phosphate + glyceraldehyde 3-phosphate + 0.13889 prot_C5DGT9 => D-fructose 1,6-bisphosphate in the cytoplasm. fructose-bisphosphate aldolase (reversible) (No1), encoded by C5DGT9_LACTC.
- glyceraldehyde 3-phosphate + 1.6633e-08 prot_C5DDZ8 => dihydroxyacetone phosphate in the cytoplasm. triose-phosphate isomerase (reversible) (No1), encoded by C5DDZ8_LACTC.
- D-glyceraldehyde + dihydroxyacetone phosphate + 0.13889 prot_C5DGT9 => D-fructose 1-phosphate in the cytoplasm. D-fructose 1-phosphate D-glyceraldehyde-3-phosphate-lyase (reversible) (No1), encoded by C5DGT9_LACTC.
- D-fructose 1-phosphate + 4.5687e-05 prot_C5DGT9 => D-glyceraldehyde + dihydroxyacetone phosphate in the cytoplasm. D-fructose 1-phosphate D-glyceraldehyde-3-phosphate-lyase (No1), encoded by C5DGT9_LACTC.
- D-erythrose 4-phosphate + dihydroxyacetone phosphate + 0.13889 prot_C5DGT9 => sedoheptulose 1,7-bisphosphate in the cytoplasm. sedoheptulose 1,7-bisphosphate D-glyceraldehyde-3-phosphate-lyase (reversible) (No1), encoded by C5DGT9_LACTC.
- sedoheptulose 1,7-bisphosphate + 0.092593 prot_C5DGT9 => D-erythrose 4-phosphate + dihydroxyacetone phosphate in the cytoplasm. sedoheptulose 1,7-bisphosphate D-glyceraldehyde-3-phosphate-lyase (No1), encoded by C5DGT9_LACTC.
- pmet_r_0886 + 7.7809e-07 prot_C5DBW5 => ADP + D-fructose 1,6-bisphosphate + H+ in the cytoplasm. phosphofructokinase (No2), encoded by C5DBW5_LACTC.
- pmet_r_0533 + 4.9781e-06 prot_C5DLG0 => ADP + D-fructose 6-phosphate + H+ in the cytoplasm. hexokinase (D-fructose:ATP) (No2), encoded by C5DLG0_LACTC.
- ATP + glycerone => ADP + dihydroxyacetone phosphate + H+ in the cytoplasm. dihydroxyacetone kinase (EC 2.7.1.28, 2.7.1.29), encoded by C5DC67_LACTC or C5DFM9_LACTC.
- L-glucitol + NAD => H+ + L-sorbose + NADH in the cytoplasm. L-sorbitol dehydrogenase (L-sorbose-producing) (EC 1.1.1.14), encoded by C5DNQ4_LACTC.
- ATP + D-glucose => pmet_r_0534 in the cytoplasm. hexokinase (D-glucose:ATP) (arm), encoded by C5DFN3_LACTC or C5DK21_LACTC or C5DLG0_LACTC.
- 4.9781e-06 prot_C5DFN3 + pmet_r_0534 => ADP + D-glucose 6-phosphate + H+ in the cytoplasm. hexokinase (D-glucose:ATP) (No1), encoded by C5DFN3_LACTC.
- pmet_r_0534 + 4.9781e-06 prot_C5DK21 => ADP + D-glucose 6-phosphate + H+ in the cytoplasm. hexokinase (D-glucose:ATP) (No2), encoded by C5DK21_LACTC.
- 4.9781e-06 prot_C5DLG0 + pmet_r_0534 => ADP + D-glucose 6-phosphate + H+ in the cytoplasm. hexokinase (D-glucose:ATP) (No3), encoded by C5DLG0_LACTC.
- ATP + D-mannose => pmet_r_0535 in the cytoplasm. hexokinase (D-mannose:ATP) (arm), encoded by C5DFN3_LACTC or C5DLG0_LACTC.
- 4.9781e-06 prot_C5DFN3 + pmet_r_0535 => ADP + D-mannose 6-phosphate + H+ in the cytoplasm. hexokinase (D-mannose:ATP) (No1), encoded by C5DFN3_LACTC.
- 4.9781e-06 prot_C5DLG0 + pmet_r_0535 => ADP + D-mannose 6-phosphate + H+ in the cytoplasm. hexokinase (D-mannose:ATP) (No2), encoded by C5DLG0_LACTC.
- ATP + sedoheptulose 7-phosphate => pmet_r_0887 in the cytoplasm. phosphofructokinase (s7p) (arm), encoded by C5DCN7_LACTC or C5DBW5_LACTC.
- 7.7809e-07 prot_C5DCN7 + pmet_r_0887 => ADP + H+ + sedoheptulose 1,7-bisphosphate in the cytoplasm. phosphofructokinase (s7p) (No1), encoded by C5DCN7_LACTC.
- 7.7809e-07 prot_C5DBW5 + pmet_r_0887 => ADP + H+ + sedoheptulose 1,7-bisphosphate in the cytoplasm. phosphofructokinase (s7p) (No2), encoded by C5DBW5_LACTC.

Genes: C5DML4_LACTC, C5DJU8_LACTC, C5DNQ4_LACTC, C5DC67_LACTC, C5DFM9_LACTC, C5DNJ9_LACTC, C5DKJ1_LACTC, C5DFB7_LACTC, C5DFC2_LACTC, C5DGT9_LACTC, C5DFN3_LACTC, C5DLG0_LACTC, C5DK21_LACTC, C5DJ34_LACTC, C5DCN7_LACTC, C5DBW5_LACTC, C5DNR1_LACTC, C5DDZ8_LACTC

Subsystem: Fructose and mannose metabolism